Pathway: Basal transcription factors - Arabidopsis lyrata (lyrate rockcress)
KEGG pathway aly03022
Organism: Arabidopsis lyrata (lyrate rockcress) (Eukaryotes > Plants > Eudicots > Mustard family)
The steps and any description are KEGG's general ones. This genome's genes are matched to them by orthology.
Only part of this genome's gene assignments is listed here.
Class: Genetic Information Processing > Transcription

## Genes
  9323138: cyclin-dependent kinase D-2 [K02202; EC 2.7.11.22, 2.7.11.23]
  9323563: cyclin-dependent kinase D-1 isoform X1 [K02202; EC 2.7.11.22, 2.7.11.23]
  9326321: cyclin-dependent kinase D-3 [K02202; EC 2.7.11.22, 2.7.11.23]
  9305790: transcription initiation factor TFIIA small subunit [K03123]
  9311586: plant-specific TFIIB-related protein 2 [K03124]
  9311587: plant-specific TFIIB-related protein 2 [K03124]
  9317853: transcription initiation factor IIB-1 [K03124]
  9321358: LOW QUALITY PROTEIN: transcription initiation factor TFIID subunit 1b [K03125; EC 2.3.1.48, 2.7.11.1]
  9327070: transcription initiation factor TFIID subunit 1 [K03125; EC 2.3.1.48, 2.7.11.1]
  9318718: transcription initiation factor TFIID subunit 12 isoform X1 [K03126]
  9326288: transcription initiation factor TFIID subunit 12b isoform X1 [K03126]
  9328179: transcription initiation factor TFIID subunit 13 [K03127]
  9325017: transcription initiation factor TFIID subunit 2 isoform X2 [K03128]
  9301526: transcription initiation factor TFIID subunit 4b isoform X1 [K03129]
  9326809: transcription initiation factor TFIID subunit 4 isoform X1 [K03129]
  9310310: transcription initiation factor TFIID subunit 5 isoform X1 [K03130]
  9325594: transcription initiation factor TFIID subunit 6 isoform X1 [K03131]
  9327947: transcription initiation factor TFIID subunit 6b isoform X1 [K03131]
  9330560: transcription initiation factor TFIID subunit 7 [K03132]
  9327855: transcription initiation factor TFIID subunit 9 [K03133]
  9330546: transcription initiation factor TFIID subunit 9 [K03133]
  9305388: transcription initiation factor TFIID subunit 10 isoform X2 [K03134]
  9305985: transcription initiation factor IIE subunit beta [K03137]
  9306009: uncharacterized protein LOC9306009 [K03137]
  9308732: transcription initiation factor TFIIF subunit alpha [K03138]
  9328325: transcription initiation factor TFIIH subunit 2 [K03142]
  9329059: transcription initiation factor TFIIH subunit 3 [K03143]
  9304163: transcription initiation factor TFIIH subunit 4 [K03144]
  9310428: cyclin H [K06634]
  9305431: CDK-activating kinase assembly factor MAT1 [K10842]
  9325508: DNA repair helicase XPD [K10844; EC 5.6.2.3]
  9318278: LOW QUALITY PROTEIN: uncharacterized protein LOC9318278 [K14649]
